Peptidoglycan biosynthesis in Rheinheimera riviphila

Class: Cell wall biogenesis. Proteins placed by automatic annotation (unreviewed entries).

Member: D-alanine--D-alanine ligase (EC 6.3.2.4). Genes: ddl (EOE67_18285, A0A437QF81)
  2 D-alanine + ATP = D-alanyl-D-alanine + ADP + phosphate + H(+) [RHEA:11224]
Member: UDP-N-acetylmuramate dehydrogenase (EC 1.3.1.98). Genes: murB (EOE67_18595, A0A437QEM5)
  UDP-N-acetyl-alpha-D-muramate + NADP(+) = UDP-N-acetyl-3-O-(1-carboxyvinyl)-alpha-D-glucosamine + NADPH + H(+) [RHEA:12248]
Member: glutamate racemase (EC 5.1.1.3). Genes: murI (EOE67_08045, A0A437QZB9)
  L-glutamate = D-glutamate [RHEA:12813]
Member: UDP-N-acetylmuramoyl-L-alanine--D-glutamate ligase (EC 6.3.2.9). Genes: murD (EOE67_18265, A0A437QF11)
  UDP-N-acetyl-alpha-D-muramoyl-L-alanine + D-glutamate + ATP = UDP-N-acetyl-alpha-D-muramoyl-L-alanyl-D-glutamate + ADP + phosphate + H(+) [RHEA:16429]
Member: UDP-N-acetylglucosamine 1-carboxyvinyltransferase (EC 2.5.1.7). Genes: murA (EOE67_01385, A0A437R523)
  phosphoenolpyruvate + UDP-N-acetyl-alpha-D-glucosamine = UDP-N-acetyl-3-O-(1-carboxyvinyl)-alpha-D-glucosamine + phosphate [RHEA:18681]
Member: UDP-N-acetylmuramate--L-alanine ligase (EC 6.3.2.8). Genes: murC (EOE67_18280, A0A437QEZ6)
  UDP-N-acetyl-alpha-D-muramate + L-alanine + ATP = UDP-N-acetyl-alpha-D-muramoyl-L-alanine + ADP + phosphate + H(+) [RHEA:23372]
Member: UDP-N-acetylmuramoyl-L-alanyl-D-glutamate--2,6-diaminopimelate ligase (EC 6.3.2.13). Genes: murE (EOE67_18250, A0A437QEU7)
  UDP-N-acetyl-alpha-D-muramoyl-L-alanyl-D-glutamate + meso-2,6-diaminopimelate + ATP = UDP-N-acetyl-alpha-D-muramoyl-L-alanyl-gamma-D-glutamyl-meso-2,6-diaminopimelate + ADP + phosphate + H(+) [RHEA:23676]
Member: peptidoglycan glycosyltransferase (EC 2.4.99.28). Genes: ftsW (EOE67_18270, A0A437QF10), rodA (EOE67_10625, A0A437QS44), mtgA (EOE67_11030, A0A437QSE1), EOE67_07055 (A0A437R0N8), mrcB (EOE67_00625, A0A437R4N9), pbpC (EOE67_01755, A0A437R5N1)
  [GlcNAc-(1->4)-Mur2Ac(oyl-L-Ala-gamma-D-Glu-L-Lys-D-Ala-D-Ala)](n)-di-trans,octa-cis-undecaprenyl diphosphate + beta-D-GlcNAc-(1->4)-Mur2Ac(oyl-L-Ala-gamma-D-Glu-L-Lys-D-Ala-D-Ala)-di-trans,octa-cis-undecaprenyl diphosphate = [GlcNAc-(1->4)-Mur2Ac(oyl-L-Ala-gamma-D-Glu-L-Lys-D-Ala-D-Ala)](n+1)-di-trans,octa-cis-undecaprenyl diphosphate + di-trans,octa-cis-undecaprenyl diphosphate + H(+) [RHEA:23708]
Member: UDP-N-acetylmuramoyl-tripeptide--D-alanyl-D-alanine ligase (EC 6.3.2.10). Genes: murF (EOE67_18255, A0A437QFI3)
  D-alanyl-D-alanine + UDP-N-acetyl-alpha-D-muramoyl-L-alanyl-gamma-D-glutamyl-meso-2,6-diaminopimelate + ATP = UDP-N-acetyl-alpha-D-muramoyl-L-alanyl-gamma-D-glutamyl-meso-2,6-diaminopimeloyl-D-alanyl-D-alanine + ADP + phosphate + H(+) [RHEA:28374]
Member: phospho-N-acetylmuramoyl-pentapeptide-transferase (EC 2.7.8.13). Genes: mraY (EOE67_18260, A0A437QEY3)
  UDP-N-acetyl-alpha-D-muramoyl-L-alanyl-gamma-D-glutamyl-meso-2,6-diaminopimeloyl-D-alanyl-D-alanine + di-trans,octa-cis-undecaprenyl phosphate = di-trans,octa-cis-undecaprenyl diphospho-N-acetyl-alpha-D-muramoyl-L-alanyl-D-glutamyl-meso-2,6-diaminopimeloyl-D-alanyl-D-alanine + UMP [RHEA:28386]
Member: undecaprenyldiphospho-muramoylpentapeptide beta-N-acetylglucosaminyltransferase (EC 2.4.1.227). Genes: murG (EOE67_18275, A0A437QFA5)
  di-trans,octa-cis-undecaprenyl diphospho-N-acetyl-alpha-D-muramoyl-L-alanyl-D-glutamyl-meso-2,6-diaminopimeloyl-D-alanyl-D-alanine + UDP-N-acetyl-alpha-D-glucosamine = di-trans,octa-cis-undecaprenyl diphospho-[N-acetyl-alpha-D-glucosaminyl-(1->4)]-N-acetyl-alpha-D-muramoyl-L-alanyl-D-glutamyl-meso-2,6-diaminopimeloyl-D-alanyl-D-alanine + UDP + H(+) [RHEA:31227]
Other members. Genes: ftsI (EOE67_18245, A0A437QEW4), EOE67_10615 (A0A437QS46), mrdA (EOE67_10630, A0A437QSD2), murJ (EOE67_00850, A0A437R5M9)
